16S rRNA modification in Methylibium petroleiphilum PM1

Genome GCF_000015725.1 (Betaproteobacteria); 11 of 16 orthologous groups present.

- RsmA, 16S rRNA A1518 and A1519 N6-dimethyltransferase RsmA/KsgA/DIM1 (COG0030; EC 2.1.1.182): MPE_RS01010 (WP_011827805.1, 256 aa), MPE_RS20715 (WP_011831642.1, 285 aa), MPE_RS22995 (WP_011831585.1, 451 aa)
- RsmB, 16S rRNA C967 or C1407 C5-methylase, RsmB/RsmF family (COG0144; EC 2.1.1.176): MPE_RS01350 (WP_011827873.1, 449 aa), MPE_RS05585 (WP_011828712.1, 419 aa)
- RsmD, 16S rRNA G966 N2-methylase RsmD (COG0742; EC 2.1.1.171): MPE_RS16270 (WP_011830799.1, 204 aa)
- RsmE, 16S rRNA U1498 N3-methylase RsmE (COG1385; EC 2.1.1.193): MPE_RS00990 (WP_011827801.1, 245 aa)
- RsmG, 16S rRNA G527 N7-methylase RsmG (COG0357; EC 2.1.1.170): MPE_RS19115 (WP_011831359.1, 221 aa)
- RmsH, 16S rRNA C1402 N4-methylase RsmH (COG0275; EC 2.1.1.199): MPE_RS02275 (WP_011828054.1, 318 aa)
- RsmI, 16S rRNA C1402 (ribose-2'-O) methylase RsmI (COG0313; EC 2.1.1.198): MPE_RS03175 (WP_011828232.1, 255 aa), MPE_RS19020 (WP_041930319.1, 310 aa)
- RimM, 16S rRNA maturation factor RimM (COG0806): MPE_RS05540 (WP_011828703.1, 193 aa)
- RsuA, 16S rRNA U516 or 23S rRNA U2605 pseudouridylate synthase RsuA (COG1187; EC 5.4.99.19): MPE_RS10100 (WP_011829596.1, 686 aa), MPE_RS10255 (WP_011829628.1, 421 aa), MPE_RS15350 (WP_011830618.1, 233 aa)
- YbeY, 16S rRNA maturation RNase YbeY (COG0319): MPE_RS16360 (WP_011830816.1, 149 aa)
- RlmE, 16S rRNA U1369 methylase RlmE/FtsJ (COG0293): MPE_RS06370 (WP_011828866.1, 224 aa)
Not found in this genome: RsmC (COG2813), IMP4 (COG2136), Nop10 (COG2260), Tsr3 (COG2042), GAR1 (COG3277)
